Carbohydrate metabolism > nucleotide sugar biosynthesis > UDP-D-xylose biosynthesis
Saccharum spontaneum, MapMan bin assignment (PLAZA 5.0)

Identifier: 3.13.5
Parent bin: Carbohydrate metabolism > nucleotide sugar biosynthesis
Child terms with annotated genes: Carbohydrate metabolism > nucleotide sugar biosynthesis > UDP-D-xylose biosynthesis > UDP-D-glucuronic acid decarboxylase (17); Carbohydrate metabolism > nucleotide sugar biosynthesis > UDP-D-xylose biosynthesis > UDP-D-apiose / UPD-D-xylose synthetase (1)

Carbohydrate metabolism > nucleotide sugar biosynthesis > UDP-D-xylose biosynthesis > UDP-D-glucuronic acid decarboxylase (17):
Sspon.01G0009450-1A, Sspon.01G0009450-1P, Sspon.01G0009450-2D, Sspon.01G0052040-1P, Sspon.01G0052040-2P, Sspon.01G0052050-1C, Sspon.01G0052050-1P, Sspon.03G0003180-1A, Sspon.03G0015230-1A, Sspon.03G0015230-2B, Sspon.03G0015230-3C, Sspon.03G0039950-1C, Sspon.03G0039950-1P, Sspon.07G0009570-1A, Sspon.07G0009570-2B, Sspon.07G0009570-3C, Sspon.07G0009570-4D

Carbohydrate metabolism > nucleotide sugar biosynthesis > UDP-D-xylose biosynthesis > UDP-D-apiose / UPD-D-xylose synthetase (1):
- Sspon.03G0038490-1P
